Tryptophan metabolism in unclassified Parabacteroides (metagenomic species pangenome msp_1814)
Subsystem of Gut microbiome atlas model msp_1814, a genome-scale metabolic model of unclassified Parabacteroides (metagenomic species pangenome msp_1814). It holds 3 reactions.
The model file names no subsystems; reactions are grouped by the subsystem or pathway that their identifiers have in BiGG, VMH, KEGG or MetaCyc, so a group may be only a fragment of its pathway.

1. Indole-3-acetamide amidohydrolase, EC 3.5.1.4
   H2O + Indole-3-acetamide => NH3 + Indoleacetate  (cytosol)

2. 2-Amino-3-carboxymuconate semialdehyde carboxy-lyase, EC 4.1.1.45
   2 H+ + 2-Amino-3-carboxymuconate semialdehyde <=> CO2 + 2-Aminomuconate semialdehyde  (cytosol)

3. Hydorogen-peroxide:hydrogen-peroxide oxidoreductase, EC 1.11.1.6
   4 O2 + 2 3-Hydroxyanthranilate => 2 H2O2 + 2 O2- + Cinnavalininate  (cytosol)